DNA replication in Candidatus Westeberhardia cardiocondylae

Class: Genetic information processing. Proteins placed by automatic annotation (unreviewed entries).

Member: ribonucleoside-diphosphate reductase (EC 1.17.4.1). Genes: nrdA (WEOB_404, A0A0H5BX57)
  a 2'-deoxyribonucleoside 5'-diphosphate + [thioredoxin]-disulfide + H2O = a ribonucleoside 5'-diphosphate + [thioredoxin]-dithiol [RHEA:23252]
Other members. Genes: nrdB (WEOB_403, A0A0H5C5U1)
